Organism: Lactuca sativa
Source: MapMan bin assignment (PLAZA 5.0)

Genes assigned to this bin (1):
- Lsat_1_v5_gn_8_67821

MapMan bin: RNA processing > pre-mRNA splicing > U2-type-intron-specific major spliceosome > U4/U6 U5 small nuclear ribonucleoprotein particle (snRNP) > protein factor (snRNP27)
Identifier: 16.2.1.5.1
Parent bin: RNA processing > pre-mRNA splicing > U2-type-intron-specific major spliceosome > U4/U6 U5 small nuclear ribonucleoprotein particle (snRNP)
